Reactions with no subsystem in Micrococcus luteus RIT324w
Subsystem of AGORA2 Micrococcus luteus RIT324w, a genome-scale metabolic model of Micrococcus luteus RIT324w, version 2.01. It holds 2 reactions.

1. Acyl Carrier Protein Synthase (ACPS), EC 3, 3.6.1.-
   CoA + H2O => 2 H+ + Pantetheine 4-phosphate + adenosine 3,5-bismonophosphate(4-)  (cytoplasm)

2. bio1
   0.0030965 10-Formyltetrahydrofolate + 0.0030965 2-Demethylmenaquinone 8 + 0.0030965 5-Methyltetrahydrofolate + 0.0030965 acyl carrier protein + 0.025011 Peptidoglycan polymer (n subunits) + 0.0030965 Adenosylcobalamin + 0.42793 L-alanine + 0.0030965 S-Adenosyl-L-methionine + 0.2467 L-arginine + 0.20083 L-asparagine + 0.20083 L-aspartate + 40.1102 ATP + 0.0030965 calcium(2+) + 0.0030965 Chloride + 0.010648 cardiolipin (tetraoctadecanoyl, n-C18:0) + 0.010648 cardiolipin (14-methyl-hexadecanoyl, anteiso-C17) + 0.010648 cardiolipin (15-methyl-hexadecanoyl, iso-C17) + 0.0030965 CoA + 0.0030965 Co2+ + 0.084104 CTP + 0.0030965 Cu2+ + 0.076147 L-cysteine + 0.0086892 dATP + 0.023345 dCTP + 0.023345 dGTP + DNA replication + 0.0086892 dTTP + 0.0030965 FAD + 0.0030965 Fe2+ + 0.0030965 Fe3+ + 0.21909 L-glutamine + 0.21909 L-glutamate + 0.50987 Glycine + 0.001806 glycerol teichoic acid (n=45), linked, unsubstituted + 0.001806 glycerol teichoic acid (n=45), linked, D-ala substituted + 0.001806 glycerol teichoic acid (n=45), linked, glucose substituted + 0.0030965 Reduced glutathione + 0.13541 GTP + 35.5403 H2O + 0.079264 L-histidine + 0.2418 L-isoleucine + 0.0030965 potassium + 0.37539 L-leucine + 0.28544 L-lysine + 0.1278 L-methionine + 0.0030965 magnesium + 0.0030965 Mn2+ + 0.0030965 Menaquinone 8 + 0.0030965 NAD+ + 0.0030965 NADP+ + 0.010648 phosphatidylethanolamine (dioctadecanoyl, n-C18:0) + 0.010648 Phosphatidylethanolamine (14-methyl-hexadecanoyl, anteiso-C17) + 0.010648 Phosphatidylethanolamine (15-methyl-hexadecanoyl, iso-C17) + 0.010648 Phosphatidylglycerol (dioctadecanoyl, n-C18:0) + 0.010648 Phosphatidylglycerol (14-methyl-hexadecanoyl, anteiso-C17) + 0.010648 Phosphatidylglycerol (15-methyl-hexadecanoyl, iso-C17) + 0.15452 L-phenylalanine + 0.0030965 Protoheme + 0.18435 L-proline + Protein biosynthesis + 0.0030965 Putrescine + 0.0030965 Pyridoxal 5-phosphate + 0.0030965 Ubiquinone-8 + 0.0030965 Riboflavin + RNA transcription + 0.17946 L-serine + 0.0030965 Siroheme + 0.0030965 sulfate + 0.0030965 Spermidine + 0.001885 minor teichoic acid (acetylgalactosamine glucose phosphate, n=30) + 0.0030965 5,6,7,8-Tetrahydrofolate + 0.0030965 Thiamine diphosphate + 0.21107 L-threonine + 0.047202 L-tryptophan + 0.12068 L-tyrosine + 0.025011 Undecaprenyl diphosphate + 0.090832 UTP + 0.35223 L-valine + 0.0030965 Zinc => 0.025011 Peptidoglycan polymer (n-1 subunits) + 40 ADP + 0.0030965 apoprotein + Produced biomass + 0.0030965 Cobinamide + 0.0030965 5,6-Dimethylbenzimidazole + 40 H+ + 39.9969 phosphate + 0.48459 Diphosphate  (cytoplasm)